Alanine, aspartate and glutamate metabolism - Novilysobacter avium
KEGG pathway lavi00250
Organism: Novilysobacter avium (Prokaryotes > Bacteria > other Gammaproteobacteria > Novilysobacter)
The steps and any description are KEGG's general ones. This genome's genes are matched to them by orthology.
Class: Metabolism > Amino acid metabolism

Reactions:
- L-Glutamate <=> Ammonia + 2-Oxoglutarate. L-Glutamate + NAD+ + H2O <=> 2-Oxoglutarate + Ammonia + NADH + H+ (R00243, EC 1.4.1.2). Catalysed by glutamate dehydrogenase: INQ42_07350.
- L-Glutamate <=> Ammonia + 2-Oxoglutarate. L-Glutamate + NADP+ + H2O <=> 2-Oxoglutarate + Ammonia + NADPH + H+ (R00248, EC 1.4.1.4). Catalysed by glutamate dehydrogenase (NADP+): gdhA (INQ42_07170).
- L-Glutamate => L-Glutamine. ATP + L-Glutamate + Ammonia <=> ADP + Orthophosphate + L-Glutamine (R00253, EC 6.3.1.2). Catalysed by glutamine synthetase: glnA (INQ42_00400).
- L-Glutamine => Ammonia + L-Glutamate. L-Glutamine + H2O <=> L-Glutamate + Ammonia (R00256, EC 6.3.5.5). Catalysed by carbamoyl-phosphate synthase large subunit: carB (INQ42_07075); carbamoyl-phosphate synthase small subunit: carA (INQ42_07080).
- L-Glutamine => Carbamoyl phosphate. 2 ATP + L-Glutamine + HCO3- + H2O <=> 2 ADP + Orthophosphate + L-Glutamate + Carbamoyl phosphate (R00575, EC 6.3.5.5). Catalysed by carbamoyl-phosphate synthase large subunit: carB; carbamoyl-phosphate synthase small subunit: carA.
- 2-Oxoglutaramate => 2-Oxoglutarate. 2-Oxoglutaramate + H2O <=> 2-Oxoglutarate + Ammonia (R00269, EC 3.5.1.3). Catalysed by omega-amidase: INQ42_06060.
- L-Glutamine => D-Glucosamine 6-phosphate. L-Glutamine + D-Fructose 6-phosphate <=> L-Glutamate + D-Glucosamine 6-phosphate (R00768, EC 2.6.1.16). Catalysed by glutamine---fructose-6-phosphate transaminase (isomerizing): glmS (INQ42_10960).
- L-Glutamine => 5-Phosphoribosylamine. 5-Phosphoribosylamine + Diphosphate + L-Glutamate <=> L-Glutamine + 5-Phospho-alpha-D-ribose 1-diphosphate + H2O (R01072, EC 2.4.2.14). Catalysed by amidophosphoribosyltransferase: purF (INQ42_02800).
- (S)-1-Pyrroline-5-carboxylate <=> L-Glutamate. (S)-1-Pyrroline-5-carboxylate + NAD+ + 2 H2O <=> L-Glutamate + NADH + H+ (R00707, EC 1.2.1.88). Catalysed by RHH-type transcriptional regulator, proline utilization regulon repressor / proline dehydrogenase / delta 1-pyrroline-5-carboxylate dehydrogenase: putA (INQ42_11470).
- (S)-1-Pyrroline-5-carboxylate <=> L-Glutamate. (S)-1-Pyrroline-5-carboxylate + NADP+ + 2 H2O <=> L-Glutamate + NADPH + H+ (R00708, EC 1.2.1.88). Catalysed by RHH-type transcriptional regulator, proline utilization regulon repressor / proline dehydrogenase / delta 1-pyrroline-5-carboxylate dehydrogenase: putA.
- L-Alanine <=> Pyruvate. L-Alanine + 2-Oxoglutarate <=> Pyruvate + L-Glutamate (R00258, EC 2.6.1.2). Catalysed by alanine-synthesizing transaminase: INQ42_11240.
- 2-Oxosuccinamate => Oxaloacetate. 2-Oxosuccinamate + H2O <=> Oxaloacetate + Ammonia (R00348, EC 3.5.1.3). Catalysed by omega-amidase: INQ42_06060.
- L-Aspartate <=> Oxaloacetate. L-Aspartate + 2-Oxoglutarate <=> Oxaloacetate + L-Glutamate (R00355, EC 2.6.1.1). Catalysed by aspartate aminotransferase: INQ42_02710.
- L-Asparagine => L-Aspartate. L-Asparagine + H2O <=> L-Aspartate + Ammonia (R00485, EC 3.5.1.1). Catalysed by L-asparaginase: INQ42_02370; L-asparaginase / beta-aspartyl-peptidase: INQ42_10225.
- L-Aspartate <=> L-Asparagine. ATP + L-Aspartate + L-Glutamine + H2O <=> AMP + Diphosphate + L-Asparagine + L-Glutamate (R00578, EC 6.3.5.4). Catalysed by asparagine synthase (glutamine-hydrolysing): asnB (INQ42_01095), asnB (INQ42_08395), asnB (INQ42_08740).
- L-Aspartate => N6-(1,2-Dicarboxyethyl)-AMP. GTP + IMP + L-Aspartate <=> GDP + Orthophosphate + N6-(1,2-Dicarboxyethyl)-AMP (R01135, EC 6.3.4.4). Catalysed by adenylosuccinate synthase: INQ42_03880.
- N6-(1,2-Dicarboxyethyl)-AMP => Fumarate. N6-(1,2-Dicarboxyethyl)-AMP <=> Fumarate + AMP (R01083, EC 4.3.2.2). Catalysed by adenylosuccinate lyase: purB (INQ42_07430).
- L-Aspartate => N-Carbamoyl-L-aspartate. Carbamoyl phosphate + L-Aspartate <=> Orthophosphate + N-Carbamoyl-L-aspartate (R01397, EC 2.1.3.2). Catalysed by aspartate carbamoyltransferase catalytic subunit: INQ42_09670.
- L-Aspartate => N-(L-Arginino)succinate. ATP + L-Citrulline + L-Aspartate <=> AMP + Diphosphate + N-(L-Arginino)succinate (R01954, EC 6.3.4.5). Catalysed by argininosuccinate synthase: INQ42_05055.
- N-(L-Arginino)succinate => Fumarate. N-(L-Arginino)succinate <=> Fumarate + L-Arginine (R01086, EC 4.3.2.1). Catalysed by argininosuccinate lyase: argH (INQ42_05075).
